MapMan bin: RNA biosynthesis > transcriptional regulation > transcriptional repression > transcriptional repressor (TIE/SPL)
Species: Musa acuminata
Database: MapMan bin assignment (PLAZA 5.0)
Identifier: 15.5.51.4
Parent bin: RNA biosynthesis > transcriptional regulation > transcriptional repression

Genes assigned to this bin (7):
Ma04_g37720, Ma06_g28440, Ma02_g17100, Ma06_g25620, Ma10_g27860, Ma10_g22160, Ma08_g28010
